AMP biosynthesis via salvage pathway in Rhizobium rosettiformans

Class: Purine metabolism. Proteins placed by automatic annotation (unreviewed entries).

Sub-pathway: AMP from ADP
Step 1 of 1: adenylate kinase (EC 2.7.4.3). Genes: adk (HNR26_004186, A0A7W8HTN1)
  AMP + ATP = 2 ADP [RHEA:12973]

Sub-pathway: AMP from adenine
Step 1 of 1: adenine phosphoribosyltransferase (EC 2.4.2.7). Genes: apt (HNR26_002857, A0A7W8ME10)
  AMP + diphosphate = 5-phospho-alpha-D-ribose 1-diphosphate + adenine [RHEA:16609]
